Organism: Arabidopsis thaliana
Source: MapMan bin assignment (MapMan store resource 532)

Genes assigned to this bin (1):
- APX6 (ascorbate peroxidase 6)

MapMan bin: Enzyme classification > EC_1 oxidoreductases > EC_1.11 oxidoreductase acting on peroxide as acceptor
Identifier: 50.1.11
Parent bin: Enzyme classification > EC_1 oxidoreductases
